Molybdopterin biosynthesis in Egretta garzetta

Class: Cofactor biosynthesis. Proteins placed by automatic annotation (unreviewed entries).

Member: molybdopterin molybdotransferase (EC 2.10.1.1); molybdopterin adenylyltransferase (EC 2.7.7.75). Genes: Z169_03954 (A0A091JK92)
  adenylyl-molybdopterin + molybdate = Mo-molybdopterin + AMP + H(+) [RHEA:35047]
  molybdopterin + ATP + H(+) = adenylyl-molybdopterin + diphosphate [RHEA:31331]
Member: cyclic pyranopterin monophosphate synthase (EC 4.6.1.17); GTP 3',8-cyclase (EC 4.1.99.22). Genes: Z169_07318 (A0A091JCB3)
  (8S)-3',8-cyclo-7,8-dihydroguanosine 5'-triphosphate = cyclic pyranopterin phosphate + diphosphate [RHEA:49580]
  GTP + AH2 + S-adenosyl-L-methionine = (8S)-3',8-cyclo-7,8-dihydroguanosine 5'-triphosphate + 5'-deoxyadenosine + L-methionine + A + H(+) [RHEA:49576]
Other members. Genes: Z169_07319 (A0A091JEC0)
